Organism: Solanum tuberosum
Source: MapMan bin assignment (PLAZA 5.0)

Genes assigned to this bin (1):
- LOC102600647 (actin-related protein 4)

MapMan bin: Chromatin organisation > nucleosome remodeling > SWR1 chromatin remodeling complex > SWR1/NuA4-complexes shared module > component ARP4
Identifier: 12.4.4.7.1
Parent bin: Chromatin organisation > nucleosome remodeling > SWR1 chromatin remodeling complex > SWR1/NuA4-complexes shared module
